CDP-diacylglycerol biosynthesis in Granulicella sibirica

Class: Phospholipid metabolism. Proteins placed by automatic annotation (unreviewed entries).

Sub-pathway: CDP-diacylglycerol from sn-glycerol 3-phosphate
Step 3 of 3: phosphatidate cytidylyltransferase (EC 2.7.7.41). Genes: GRAN_4366 (A0A4Q0SXX2)
  a 1,2-diacyl-sn-glycero-3-phosphate + CTP + H(+) = a CDP-1,2-diacyl-sn-glycerol + diphosphate [RHEA:16229]
